Organism: Xenorhabdus koppenhoeferi. Proteins placed by automatic annotation (unreviewed entries).

Sub-pathway: protoheme from protoporphyrin-IX
Step 1 of 1: protoporphyrin ferrochelatase (EC 4.98.1.1); coproporphyrin ferrochelatase (EC 4.99.1.9). Genes: hemH (SAMN05421784_1644, A0A1I7KHU0)
  heme b + 2 H(+) = protoporphyrin IX + Fe(2+) [RHEA:22584]
  Fe-coproporphyrin III + 2 H(+) = coproporphyrin III + Fe(2+) [RHEA:49572]

Not placed at a step:
Other members. Genes: SAMN05421784_10938 (A0A1I7GP22)

Pathway: protoheme biosynthesis (porphyrin-containing compound metabolism) in Xenorhabdus koppenhoeferi.
